# Redox homeostasis > ascorbate-based redox regulation > cyt-b561 electron shuttle hemoprotein (CYBASC)

Organism: Medicago truncatula
Source: MapMan bin assignment (PLAZA 5.0)

Genes assigned to this bin (5):
Medtr1g033360, Medtr1g033390, Medtr1g100643, Medtr5g053250, Medtr6g017105

Identifier: 10.5.5
Parent bin: Redox homeostasis > ascorbate-based redox regulation
